MapMan bin: Photosynthesis > photorespiration > glycine decarboxylase complex
Species: Sorghum bicolor
Database: MapMan bin assignment (PLAZA 5.0)
Identifier: 1.3.4
Parent bin: Photosynthesis > photorespiration
Child terms with annotated genes: Photosynthesis > photorespiration > glycine decarboxylase complex > glycine dehydrogenase component P-protein (1); Photosynthesis > photorespiration > glycine decarboxylase complex > aminomethyltransferase component T-protein (1); Photosynthesis > photorespiration > glycine decarboxylase complex > dihydrolipoyl dehydrogenase component L-protein (2); Photosynthesis > photorespiration > glycine decarboxylase complex > lipoamide-containing component H-protein (2)

Photosynthesis > photorespiration > glycine decarboxylase complex > glycine dehydrogenase component P-protein (1):
- LOC8066987 (glycine dehydrogenase (decarboxylating), mitochondrial)

Photosynthesis > photorespiration > glycine decarboxylase complex > aminomethyltransferase component T-protein (1):
LOC8066805

Photosynthesis > photorespiration > glycine decarboxylase complex > dihydrolipoyl dehydrogenase component L-protein (2):
LOC8071199, LOC8086307

Photosynthesis > photorespiration > glycine decarboxylase complex > lipoamide-containing component H-protein (2):
LOC8054115, LOC8077176
